Organism: Zobellella denitrificans. Proteins placed by automatic annotation (unreviewed entries).

Member: 3-deoxy-8-phosphooctulonate synthase (EC 2.5.1.55). Genes: kdsA (AN401_13475, A0A231MUG4)
  D-arabinose 5-phosphate + phosphoenolpyruvate + H2O = 3-deoxy-alpha-D-manno-2-octulosonate-8-phosphate + phosphate [RHEA:14053]
Member: Kdo2-lipid IVA acyltransferase (EC 2.3.1.241). Genes: lpxL (AN401_02035, A0A231N0S9)
  an alpha-Kdo-(2->4)-alpha-Kdo-(2->6)-lipid IVA + a fatty acyl-[ACP] = an alpha-Kdo-(2->4)-alpha-Kdo-(2->6)-(acyl)-lipid IVA + holo-[ACP] [RHEA:69396]
Member: acyl-Kdo2-lipid IVA acyltransferase (EC 2.3.1.243). Genes: lpxM (AN401_08620, A0A291HPB5)
  an alpha-Kdo-(2->4)-alpha-Kdo-(2->6)-(acyl)-lipid IVA + a fatty acyl-[ACP] = an alpha-Kdo-(2->4)-alpha-Kdo-(2->6)-lipid A + holo-[ACP] [RHEA:69400]

Pathway: lipopolysaccharide biosynthesis (bacterial outer membrane biogenesis) in Zobellella denitrificans.
